AGORA2 Anaerobacillus macyae DSM 16346: CoA synthesis
Organism: Anaerobacillus macyae DSM 16346
10 reactions and 11 genes.

reaction | equation | compartment | EC | gene rule | PMID
acyl-carrier protein synthase | apoprotein + Coenzyme A => acyl carrier protein + proton + adenosine 3,5-bismonophosphate(4-) | cytosol | 2.7.8.7 | AB986_RS17860 | -
3-methyl-2-oxobutanoate hydroxymethyltransferase | 3-methyl-2-oxobutanoate + Water + 5,10-Methylenetetrahydrofolate => 2-Dehydropantoate + 5,6,7,8-Tetrahydrofolate | cytosol | 2.1.2.11 | AB986_RS02330 | -
2 dehydropantoate 2 reductase | 2-Dehydropantoate + proton + Nicotinamide adenine dinucleotide phosphate - reduced <=> Nicotinamide adenine dinucleotide phosphate + (R)-Pantoate | cytosol | 1.1.1.169 | AB986_RS14735 or AB986_RS05745 | -
pantothenate synthase | beta-alanine + ATP + (R)-Pantoate => AMP + proton + (R)-Pantothenate + Diphosphate | cytosol | 6.3.2.1 | AB986_RS02335 | -
Pantothenate Kinase | ATP + (R)-Pantothenate => D-4-Phosphopantothenate + ADP + proton | cytosol | 2.7.1.33 | AB986_RS19930 or AB986_RS10215 | -
Phosphopantothenate-Cysteine Ligase | D-4-Phosphopantothenate + ATP + L-cysteine => N-((R)-4-Phosphopantothenoyl)-L-cysteine + AMP + proton + Diphosphate | cytosol | 6.3.2.-, 6.3.2.5 | AB986_RS12560 or AB986_RS05495 | -
Phosphopantothenoylcysteine Decarboxylase | N-((R)-4-Phosphopantothenoyl)-L-cysteine + proton => Carbon dioxide + Pantetheine 4-phosphate | cytosol | 4.1.1.36 | (AB986_RS05495 or AB986_RS12560) and (AB986_RS12560 or AB986_RS05495) | -
Phosphopantetheine Adenylyltransferase (Ec 2.7.7.3) | ATP + proton + Pantetheine 4-phosphate => Dephospho-CoA + Diphosphate | cytosol | - | AB986_RS05810 | -
Dephospho Coenzyme A Kinase | ATP + Dephospho-CoA => ADP + Coenzyme A + proton | cytosol | 2.7.1.24 | AB986_RS16380 | -
(R)-4-Phosphopantothenate:L-Cysteine Ligase Ec:6.3.2.5 | D-4-Phosphopantothenate + CTP + L-cysteine => N-((R)-4-Phosphopantothenoyl)-L-cysteine + CMP + proton + Diphosphate | cytosol | 6.3.2.5 | AB986_RS12560 or AB986_RS05495 | -

Genes: AB986_RS17860, AB986_RS16380, AB986_RS14735, AB986_RS05745, AB986_RS02330, AB986_RS02335, AB986_RS19930, AB986_RS10215, AB986_RS05495, AB986_RS12560, AB986_RS05810